7,8-dihydroneopterin triphosphate biosynthesis in Barnesiella intestinihominis YIT 11860

Class: Cofactor biosynthesis. Proteins placed by automatic annotation (unreviewed entries).

Sub-pathway: 7,8-dihydroneopterin triphosphate from GTP
Step 1 of 1: GTP cyclohydrolase I (EC 3.5.4.16). Genes: folE (HMPREF9448_00074, K0XPV0)
  GTP + H2O = 7,8-dihydroneopterin 3'-triphosphate + formate + H(+) [RHEA:17473]
